Pathway: Phenylalanine, tyrosine and tryptophan biosynthesis - Rubrivivax benzoatilyticus
KEGG pathway rbn00400
Organism: Rubrivivax benzoatilyticus (Prokaryotes > Bacteria > Betaproteobacteria > Rubrivivax)
Genes are placed on KEGG's reference pathway by orthology. The organism may not use every step.
Class: Metabolism > Amino acid metabolism

Shikimate pathway, phosphoenolpyruvate + erythrose-4P => chorismate (module M00022, complete in this genome)
(1) Phosphoenolpyruvate + D-Erythrose 4-phosphate => 2-Dehydro-3-deoxy-D-arabino-heptonate 7-phosphate. Phosphoenolpyruvate + D-Erythrose 4-phosphate + H2O <=> 2-Dehydro-3-deoxy-D-arabino-heptonate 7-phosphate + Orthophosphate (R01826, EC 2.5.1.54). Catalysed by 3-deoxy-7-phosphoheptulonate synthase: RBXJA2T_05073, RBXJA2T_07100.
(2) 2-Dehydro-3-deoxy-D-arabino-heptonate 7-phosphate => 3-Dehydroquinate. 2-Dehydro-3-deoxy-D-arabino-heptonate 7-phosphate <=> 3-Dehydroquinate + Orthophosphate (R03083, EC 4.2.3.4). Catalysed by 3-dehydroquinate synthase: RBXJA2T_01055.
(3) 3-Dehydroquinate <=> 3-Dehydroshikimate. 3-Dehydroquinate <=> 3-Dehydroshikimate + H2O (R03084, EC 4.2.1.10). Catalysed by 3-dehydroquinate dehydratase II: RBXJA2T_16817.
(4) 3-Dehydroshikimate <=> Shikimate. Shikimate + NADP+ <=> 3-Dehydroshikimate + NADPH + H+ (R02413, EC 1.1.1.25). Catalysed by shikimate dehydrogenase: aroE (RBXJA2T_12167).
(5) Shikimate => Shikimate 3-phosphate. ATP + Shikimate <=> ADP + Shikimate 3-phosphate (R02412, EC 2.7.1.71). Catalysed by shikimate kinase: aroK (RBXJA2T_01060).
(6) Shikimate 3-phosphate <=> 5-O-(1-Carboxyvinyl)-3-phosphoshikimate. Phosphoenolpyruvate + Shikimate 3-phosphate <=> Orthophosphate + 5-O-(1-Carboxyvinyl)-3-phosphoshikimate (R03460, EC 2.5.1.19). Catalysed by 3-phosphoshikimate 1-carboxyvinyltransferase: RBXJA2T_16507.
(7) 5-O-(1-Carboxyvinyl)-3-phosphoshikimate => Chorismate. 5-O-(1-Carboxyvinyl)-3-phosphoshikimate <=> Chorismate + Orthophosphate (R01714, EC 4.2.3.5). Catalysed by chorismate synthase: RBXJA2T_12817.

Tryptophan biosynthesis, chorismate => tryptophan (module M00023, complete in this genome)
(1) Chorismate => Anthranilate. Chorismate + Ammonia <=> Anthranilate + Pyruvate + H2O (R00985, EC 4.1.3.27). Catalysed by anthranilate synthase component I: RBXJA2T_03111; anthranilate synthase component II: RBXJA2T_03106. Alternatively: Chorismate + L-Glutamine <=> Anthranilate + Pyruvate + L-Glutamate (R00986, EC 4.1.3.27). Catalysed by anthranilate synthase component I: RBXJA2T_03111; anthranilate synthase component II: RBXJA2T_03106.
(2) Anthranilate <=> N-(5-Phospho-D-ribosyl)anthranilate. N-(5-Phospho-D-ribosyl)anthranilate + Diphosphate <=> Anthranilate + 5-Phospho-alpha-D-ribose 1-diphosphate (R01073, EC 2.4.2.18). Catalysed by anthranilate phosphoribosyltransferase: trpD (RBXJA2T_03101).
(3) N-(5-Phospho-D-ribosyl)anthranilate <=> 1-(2-Carboxyphenylamino)-1-deoxy-D-ribulose 5-phosphate (R03509, EC 5.3.1.24). Catalysed by phosphoribosylanthranilate isomerase: RBXJA2T_00969, RBXJA2T_04663.
(4) 1-(2-Carboxyphenylamino)-1-deoxy-D-ribulose 5-phosphate <=> Indoleglycerol phosphate. 1-(2-Carboxyphenylamino)-1-deoxy-D-ribulose 5-phosphate <=> Indoleglycerol phosphate + CO2 + H2O (R03508, EC 4.1.1.48). Catalysed by indole-3-glycerol phosphate synthase: RBXJA2T_03096.
(5) Indoleglycerol phosphate <=> L-Tryptophan. L-Serine + Indoleglycerol phosphate <=> L-Tryptophan + D-Glyceraldehyde 3-phosphate + H2O (R02722, EC 4.2.1.20). Catalysed by tryptophan synthase alpha chain: trpA (RBXJA2T_00959); tryptophan synthase beta chain: RBXJA2T_00964; tryptophan synthase beta chain: RBXJA2T_11121.

Phenylalanine biosynthesis, chorismate => phenylpyruvate => phenylalanine (module M00024, complete in this genome)
(1) Chorismate <=> Prephenate (R01715, EC 5.4.99.5). Catalysed by chorismate mutase / prephenate dehydratase: RBXJA2T_16517.
(2) Prephenate => Phenylpyruvate. Prephenate <=> Phenylpyruvate + H2O + CO2 (R01373, EC 4.2.1.51). Catalysed by chorismate mutase / prephenate dehydratase: RBXJA2T_16517.
(3) Phenylpyruvate <=> L-Phenylalanine. L-Phenylalanine + 2-Oxoglutarate <=> Phenylpyruvate + L-Glutamate (R00694, EC 2.6.1.57, 2.6.1.9). Catalysed by histidinol-phosphate aminotransferase: RBXJA2T_15473, RBXJA2T_19511; aromatic-amino-acid transaminase: RBXJA2T_12582, RBXJA2T_18909.

Tyrosine biosynthesis, chorismate => HPP => tyrosine (module M00025, complete in this genome)
(1) Chorismate <=> Prephenate. Reaction R01715 (RBXJA2T_16517), as in step 1 of module M00024.
(2) Prephenate <=> 3-(4-Hydroxyphenyl)pyruvate. Prephenate + NAD+ <=> 3-(4-Hydroxyphenyl)pyruvate + CO2 + NADH + H+ (R01728, EC 1.3.1.12). Catalysed by prephenate dehydrogenase: RBXJA2T_16512.
(3) 3-(4-Hydroxyphenyl)pyruvate <=> L-Tyrosine. L-Tyrosine + 2-Oxoglutarate <=> 3-(4-Hydroxyphenyl)pyruvate + L-Glutamate (R00734, EC 2.6.1.57, 2.6.1.9). Catalysed by histidinol-phosphate aminotransferase: RBXJA2T_15473, RBXJA2T_19511; aromatic-amino-acid transaminase: RBXJA2T_12582, RBXJA2T_18909.

Further reactions
  Prephenate => L-Arogenate. Oxaloacetate + L-Arogenate <=> L-Aspartate + Prephenate (R01731, EC 2.6.1.57). Catalysed by aromatic-amino-acid transaminase: RBXJA2T_12582, RBXJA2T_18909.
  L-Arogenate => L-Phenylalanine. L-Arogenate <=> L-Phenylalanine + H2O + CO2 (R00691, EC 4.2.1.51). Catalysed by chorismate mutase / prephenate dehydratase: RBXJA2T_16517.
  Chorismate => 3-Hydroxybenzoate. Chorismate <=> 3-Hydroxybenzoate + Pyruvate (R10597, EC 4.1.3.45). Catalysed by chorismate lyase / 3-hydroxybenzoate synthase: RBXJA2T_00215.
  Indoleglycerol phosphate <=> Indole. Indoleglycerol phosphate <=> Indole + D-Glyceraldehyde 3-phosphate (R02340, EC 4.2.1.20). Catalysed by tryptophan synthase alpha chain: trpA; tryptophan synthase beta chain: RBXJA2T_00964; tryptophan synthase beta chain: RBXJA2T_11121.
  Indole => L-Tryptophan. L-Serine + Indole <=> L-Tryptophan + H2O (R00674, EC 4.2.1.20). Catalysed by tryptophan synthase alpha chain: trpA; tryptophan synthase beta chain: RBXJA2T_00964; tryptophan synthase beta chain: RBXJA2T_11121.
  L-Phenylalanine => L-Tyrosine. Tetrahydrobiopterin + L-Phenylalanine + Oxygen <=> Dihydrobiopterin + L-Tyrosine + H2O (R01795, EC 1.14.16.1). Catalysed by phenylalanine-4-hydroxylase: phhA (RBXJA2T_01665).

Modules complete in this genome
  Shikimate pathway, phosphoenolpyruvate + erythrose-4P => chorismate (M00022)
  Tryptophan biosynthesis, chorismate => tryptophan (M00023)
  Phenylalanine biosynthesis, chorismate => phenylpyruvate => phenylalanine (M00024)
  Tyrosine biosynthesis, chorismate => HPP => tyrosine (M00025)
